Organism: Acidovorax temperans. Proteins placed by automatic annotation (unreviewed entries).

Member: 4-hydroxybenzoate polyprenyltransferase (EC 2.5.1.39). Genes: ubiA (RP29_13225, A0A0D7K7P2)
  all-trans-octaprenyl diphosphate + 4-hydroxybenzoate = 4-hydroxy-3-(all-trans-octaprenyl)benzoate + diphosphate [RHEA:27782]
Member: 2-methoxy-6-polyprenyl-1,4-benzoquinol methylase (EC 2.1.1.201); demethylmenaquinone methyltransferase (EC 2.1.1.163). Genes: ubiE (RP29_13545, A0A0D7K6J2)
  a 2-methoxy-6-(all-trans-polyprenyl)benzene-1,4-diol + S-adenosyl-L-methionine = a 5-methoxy-2-methyl-3-(all-trans-polyprenyl)benzene-1,4-diol + S-adenosyl-L-homocysteine + H(+) [RHEA:28286]
  a 2-demethylmenaquinol + S-adenosyl-L-methionine = a menaquinol + S-adenosyl-L-homocysteine + H(+) [RHEA:42640]
Member: 3-demethylubiquinol 3-O-methyltransferase (EC 2.1.1.64); 2-polyprenyl-6-hydroxyphenol methylase (EC 2.1.1.222). Genes: ubiG (RP29_11535, A0A0D7K7R6)
  a 3-demethylubiquinol + S-adenosyl-L-methionine = a ubiquinol + S-adenosyl-L-homocysteine + H(+) [RHEA:44380]
  a 3-(all-trans-polyprenyl)benzene-1,2-diol + S-adenosyl-L-methionine = a 2-methoxy-6-(all-trans-polyprenyl)phenol + S-adenosyl-L-homocysteine + H(+) [RHEA:31411]
Member: 3-demethoxyubiquinol 3-hydroxylase (EC 1.14.99.60). Genes: coq7 (RP29_14360, A0A0D7K669)
  a 5-methoxy-2-methyl-3-(all-trans-polyprenyl)benzene-1,4-diol + AH2 + O2 = a 3-demethylubiquinol + A + H2O [RHEA:50908]
Other members. Genes: ubiB (RP29_13530, A0A0D7K9X1), ubiV (RP29_04160, A0A0D7KBL2), ubiU (RP29_04165, A0A0D7KCI7)

Pathway: ubiquinone biosynthesis (cofactor biosynthesis) in Acidovorax temperans.
